DNA replication in Bondarzewia mesenterica

Class: Genetic information processing. Proteins placed by automatic annotation (unreviewed entries).

Member: ribonucleoside-diphosphate reductase (EC 1.17.4.1). Genes: EW146_g2606 (A0A4S4M2G0)
  a 2'-deoxyribonucleoside 5'-diphosphate + [thioredoxin]-disulfide + H2O = a ribonucleoside 5'-diphosphate + [thioredoxin]-dithiol [RHEA:23252]
